Psychrobacter_glaciei_S33_bc28_testmultiplegenomes (TheMEMOLab/SalmonMicrobialGenomeAtlas_SMGA): ROS detoxification
Organism: Psychrobacter glaciei
3 reactions and 5 genes.

1. Superoxide Dismutase (SPODM), EC 1.15.1.1
   2 H+ + 2 superoxide → Hydrogen peroxide + O2  (cytosol)
   Genes: Psychrobacter_glaciei_S33_bc28__testmultiplegenomes.RAST.CDS.1086 or Psychrobacter_glaciei_S33_bc28__testmultiplegenomes.RAST.CDS.1456

2. hydrogen peroxide reductase (thioredoxin) (THIORDXi), EC 1.11.1.15, 1.11.1.16
   Hydrogen peroxide + Reduced thioredoxin → 2 H2O + Oxidized thioredoxin  (cytosol)
   Genes: Psychrobacter_glaciei_S33_bc28__testmultiplegenomes.RAST.CDS.2796

3. Hydrogen-Peroxide:Hydrogen-Peroxide Oxidoreductase Ec:1.11.1.6 (r0010)
   2 Hydrogen peroxide → 2 H2O + O2  (cytosol)
   Genes: Psychrobacter_glaciei_S33_bc28__testmultiplegenomes.RAST.CDS.82 or Psychrobacter_glaciei_S33_bc28__testmultiplegenomes.RAST.CDS.2490